# Viral life cycle - HIV-1 - Desulfurivibrio alkaliphilus
KEGG pathway dak03250
Organism: Desulfurivibrio alkaliphilus (Prokaryotes > Bacteria > Thermodesulfobacteriota > Desulfurivibrio)
Derived from the reference map by orthology, which does not show that the pathway is active here.
Class: Genetic Information Processing > Information processing in viruses

Genes:
DaAHT2_0962: peptidyl-prolyl cis-trans isomerase cyclophilin type [K03767; EC 5.2.1.8]
